Galactose metabolism in Brevundimonas naejangsanensis

Class: Carbohydrate metabolism. Proteins placed by automatic annotation (unreviewed entries).

Member: UDP-glucose 4-epimerase (EC 5.1.3.2). Genes: DA69_04200 (A0A172Y4E5), DA69_14000 (A0A172Y957)
  UDP-alpha-D-glucose = UDP-alpha-D-galactose [RHEA:22168]
